Organism: Streptomyces globosus. Proteins placed by automatic annotation (unreviewed entries).

Member: aconitate hydratase (EC 4.2.1.3). Genes: acnA (C0216_08850, A0A344TY36)
  citrate = D-threo-isocitrate [RHEA:10336]
Member: 3-isopropylmalate dehydratase (EC 4.2.1.33). Genes: leuC (C0216_06545, A0A344TWY2)
  (2R,3S)-3-isopropylmalate = (2S)-2-isopropylmalate [RHEA:32287]

Pathway: propanoate degradation (organic acid metabolism) in Streptomyces globosus.
